Organism: Zoysia japonica ssp. nagirizaki
Source: MapMan bin assignment (PLAZA 5.0)

Genes assigned to this bin (1):
- Zjn_sc00007.1.g10350.1.am.mkhc

MapMan bin: Lipid metabolism > sphingolipid biosynthesis > ceramide kinase
Identifier: 5.4.13
Parent bin: Lipid metabolism > sphingolipid biosynthesis
